Organism: Mus musculus (translated from human by orthology)
Evidence: text mining, prediction, high-throughput screens or automatic expansion of pathway diagrams; not curated as such by hand

Text-mined or predicted regulation:
1. Sp3 (Transcription factor Sp3) induces transcription of [this gene product] [ExTRI, RegNetwork, TRED, DoRothEA confidence D; PMID 14697235]
2. Transcription factors without a cited paper, each regulates transcription of [this gene product]: Atf2, Hmgn3, Mynn, Smad5, Sp4, Usf2, Znf740 [ReMap, DoRothEA confidence D]; Cebpa [JASPAR, PAZAR, DoRothEA confidence C]; Ctcf, E2f4, Egr1, Ets1, Mitf, Tfap2c, Vdr [PAZAR, DoRothEA confidence D]; Maf [ARACNe-GTEx, ReMap, DoRothEA confidence C]; Rara [HOCOMOCO, ReMap, DoRothEA confidence C]; Tcf12 [ENCODE-proximal]

Target: Map3k12
Identifier: Q60700
Protein name: Mitogen-activated protein kinase kinase kinase 12